AGORA2 Bacteroides xylanisolvens ERR2230096: Galactose metabolism
Organism: Bacteroides xylanisolvens ERR2230096
5 reactions and 35 genes.

1. b-galactosidase, EC 3.2.1.23
   H2O + Lactose => D-Galactose + D-glucose  (cytosol)
   Genes: ERR2230096.contigs.RAST.CDS.1411 or ERR2230096.contigs.RAST.CDS.3535 or ERR2230096.contigs.RAST.CDS.804 or ERR2230096.contigs.RAST.CDS.1508 or ERR2230096.contigs.RAST.CDS.1668 or ERR2230096.contigs.RAST.CDS.803 or ERR2230096.contigs.RAST.CDS.1258 or ERR2230096.contigs.RAST.CDS.1412 or ERR2230096.contigs.RAST.CDS.4149 or ERR2230096.contigs.RAST.CDS.2400 or ERR2230096.contigs.RAST.CDS.4848 or ERR2230096.contigs.RAST.CDS.1391 or ERR2230096.contigs.RAST.CDS.4862 or ERR2230096.contigs.RAST.CDS.403 or ERR2230096.contigs.RAST.CDS.3732 or ERR2230096.contigs.RAST.CDS.3172 or ERR2230096.contigs.RAST.CDS.2638 or ERR2230096.contigs.RAST.CDS.1509 or ERR2230096.contigs.RAST.CDS.4235 or ERR2230096.contigs.RAST.CDS.1416 or ERR2230096.contigs.RAST.CDS.3910 or ERR2230096.contigs.RAST.CDS.2175 or ERR2230096.contigs.RAST.CDS.5105 or ERR2230096.contigs.RAST.CDS.1239 or ERR2230096.contigs.RAST.CDS.2637 or ERR2230096.contigs.RAST.CDS.652 or ERR2230096.contigs.RAST.CDS.55 or ERR2230096.contigs.RAST.CDS.2622 or ERR2230096.contigs.RAST.CDS.1910
   MetaNetX MNXR93705

2. Galactokinase, EC 2.7.1.6
   ATP + D-Galactose => ADP + D-galactopyranose 1-phosphate + H+  (cytosol)
   Genes: ERR2230096.contigs.RAST.CDS.3342
   MetaNetX MNXR32659

3. UDPglucose-Hexose-1-Phosphate Uridylyltransferase, EC 2.7.7.12
   D-galactopyranose 1-phosphate + UDPglucose <=> D-Glucose 1-phosphate + UDP-D-galactose(2-)  (cytosol)
   KEGG R00955; MetaNetX MNXR105090

4. UTP-Glucose-1-Phosphate Uridylyltransferase, EC 2.7.7.9
   D-Glucose 1-phosphate + H+ + UTP <=> Diphosphate + UDPglucose  (cytosol)
   MetaNetX MNXR69105

5. UDPglucose 4-Epimerase, EC 5.1.3.2
   UDPglucose <=> UDP-D-galactose(2-)  (cytosol)
   Genes: ERR2230096.contigs.RAST.CDS.3238 or ERR2230096.contigs.RAST.CDS.3757 or ERR2230096.contigs.RAST.CDS.4378 or ERR2230096.contigs.RAST.CDS.3870 or ERR2230096.contigs.RAST.CDS.4400
   KEGG R00291; MetaNetX MNXR105057